Pathway: Brassinosteroid biosynthesis - Gossypium raimondii
KEGG pathway gra00905
Organism: Gossypium raimondii (Eukaryotes > Plants > Eudicots > Mallow family)
Genes are placed on KEGG's reference pathway by orthology. The organism may not use every step.
Class: Metabolism > Metabolism of terpenoids and polyketides

Brassinosteroids are a group of plant steroid hormones that regulate growth and development. More than fifty naturally occurring brassinosteroids have been identified in a wide range of plant species. The most abundant and widely occurring brassinosteroids are C28 steroids, and among them brassinolide (BL) is the most biologically active. Plants have multiple pathways for biosynthesis of BL, which are derived from the steroid biosynthetic pathway. Two pathways from campestanol to castasterone (CS), C6 oxidation and the late-C6 oxidation pathways, operate in many plants. Another branching pathway, the early-C22 oxidation pathway, was demonstrated using a brassinosteroid-deficient mutant of Arabidopsis thaliana. Recently, a new shortcut pathway from campesterol to 6-deoxotyphasterol was demonstrated by a functional analysis of cytochrome P450 monooxygenases responsible for brassinosteroid biosynthesis. Thus, at least four pathways are involved in the biosynthesis of CS, and CS is further metabolized to BL by lactonization of the B ring.

Castasterone biosynthesis, plants, campesterol => castasterone (module M00371, complete in this genome):
(1) Campesterol => 22alpha-Hydroxy-campesterol. Campesterol + Oxygen + [Reduced NADPH---hemoprotein reductase] <=> 22alpha-Hydroxy-campesterol + [Oxidized NADPH---hemoprotein reductase] + H2O (R07445, EC 1.14.14.178). Catalysed by steroid 22S-hydroxylase: 105803806; steroid 22S-hydroxylase: 105779232, 105803387.
(2) 22alpha-Hydroxy-campesterol => (22S)-22-Hydroxycampest-4-en-3-one. 22alpha-Hydroxy-campesterol + [Reduced NADPH---hemoprotein reductase] + Oxygen <=> (22S)-22-Hydroxycampest-4-en-3-one + [Oxidized NADPH---hemoprotein reductase] + 2 H2O (R07446, EC 1.14.19.79). Catalysed by 3beta,22alpha-dihydroxysteroid 3-dehydrogenase: 105773896, 105776399.
(3) (22S)-22-Hydroxycampest-4-en-3-one => 22alpha-Hydroxy-5alpha-campestan-3-one. (22S)-22-Hydroxycampest-4-en-3-one + NADPH + H+ <=> 22alpha-Hydroxy-5alpha-campestan-3-one + NADP+ (R07447, EC 1.3.1.22). Catalysed by steroid 5-alpha-reductase: 105779649.
(4) 22alpha-Hydroxy-5alpha-campestan-3-one => 3-Dehydro-6-deoxoteasterone. 22alpha-Hydroxy-5alpha-campestan-3-one + [Reduced NADPH---hemoprotein reductase] + Oxygen <=> 3-Dehydro-6-deoxoteasterone + [Oxidized NADPH---hemoprotein reductase] + H2O (R07791, EC 1.14.14.147). Catalysed by 3-epi-6-deoxocathasterone 23-monooxygenase: 105787502, 105803759; 3-epi-6-deoxocathasterone 23-monooxygenase: 105769910.
(5) 3-Dehydro-6-deoxoteasterone <=> 6-Deoxotyphasterol. Reaction R07473. No gene is listed for this step.
(6) 6-Deoxotyphasterol => 6-Deoxocastasterone. 6-Deoxotyphasterol + NADPH + H+ + Oxygen <=> 6-Deoxocastasterone + NADP+ + H2O (R07474, EC 1.14.-.-). Catalysed by typhasterol/6-deoxotyphasterol 2alpha-hydroxylase: 105776385, 105803255, 128031867.
(7) 6-Deoxocastasterone => 6alpha-Hydroxycastasterone. 6-Deoxocastasterone + Oxygen + [Reduced NADPH---hemoprotein reductase] <=> 6alpha-Hydroxycastasterone + H2O + [Oxidized NADPH---hemoprotein reductase] (R07450, EC 1.14.14.179). Catalysed by brassinosteroid 6-oxygenase: 105781807, 105789387, 105801672.
(8) 6alpha-Hydroxycastasterone => Castasterone. 6alpha-Hydroxycastasterone + Oxygen + [Reduced NADPH---hemoprotein reductase] <=> Castasterone + 2 H2O + [Oxidized NADPH---hemoprotein reductase] (R07451, EC 1.14.14.179). Catalysed by brassinosteroid 6-oxygenase: 105781807, 105789387, 105801672.

Further reactions:
Campest-4-en-3-one => 5alpha-Campestan-3-one. Campest-4-en-3-one + NADPH + H+ <=> 5alpha-Campestan-3-one + NADP+ (R07429, EC 1.3.1.22). Catalysed by steroid 5-alpha-reductase: 105779649.
5alpha-Campestan-3-one => 22alpha-Hydroxy-5alpha-campestan-3-one. 5alpha-Campestan-3-one + Oxygen + [Reduced NADPH---hemoprotein reductase] <=> 22alpha-Hydroxy-5alpha-campestan-3-one + [Oxidized NADPH---hemoprotein reductase] + H2O (R07453, EC 1.14.14.178). Catalysed by steroid 22S-hydroxylase: 105803806; steroid 22S-hydroxylase: 105779232, 105803387.
6-Deoxocathasterone => 6-Deoxoteasterone. 6-Deoxocathasterone + Oxygen <=> 6-Deoxoteasterone + H2O (R07448, EC 1.14.-.-). Catalysed by 3-epi-6-deoxocathasterone 23-monooxygenase: 105787502, 105803759; 3-epi-6-deoxocathasterone 23-monooxygenase: 105769910.
3-Dehydro-6-deoxoteasterone => 3-Dehydroteasterone. 3-Dehydro-6-deoxoteasterone + 2 Oxygen + 2 [Reduced NADPH---hemoprotein reductase] <=> 3-Dehydroteasterone + 3 H2O + 2 [Oxidized NADPH---hemoprotein reductase] (R07457, EC 1.14.14.179). Catalysed by brassinosteroid 6-oxygenase: 105781807, 105789387, 105801672.
Typhasterol => Castasterone. Typhasterol + NADPH + H+ + Oxygen <=> Castasterone + NADP+ + H2O (R07470, EC 1.14.-.-). Catalysed by typhasterol/6-deoxotyphasterol 2alpha-hydroxylase: 105776385, 105803255, 128031867.
Brassinolide <=> 26-Hydroxybrassinolide (R09762, EC 1.14.-.-). Catalysed by PHYB activation tagged suppressor 1: 105768177, 105770865, 105774644, 105792873.
Castasterone <=> 26-Hydroxycastasterone (R09761, EC 1.14.-.-). Catalysed by PHYB activation tagged suppressor 1: 105768177, 105770865, 105774644, 105792873.
6-Deoxoteasterone => Teasterone. 6-Deoxoteasterone + 2 Oxygen + 2 [Reduced NADPH---hemoprotein reductase] <=> Teasterone + 3 H2O + 2 [Oxidized NADPH---hemoprotein reductase] (R07455, EC 1.14.14.179). Catalysed by brassinosteroid 6-oxygenase: 105781807, 105789387, 105801672.
6-Deoxoteasterone <=> 3-Dehydro-6-deoxoteasterone. 6-Deoxoteasterone + [Reduced NADPH---hemoprotein reductase] + Oxygen <=> 3-Dehydro-6-deoxoteasterone + [Oxidized NADPH---hemoprotein reductase] + 2 H2O (R12965, EC 1.14.19.79). Catalysed by 3beta,22alpha-dihydroxysteroid 3-dehydrogenase: 105773896, 105776399.
3-epi-6-Deoxocathasterone => 6-Deoxotyphasterol. 3-epi-6-Deoxocathasterone + [Reduced NADPH---hemoprotein reductase] + Oxygen <=> 6-Deoxotyphasterol + [Oxidized NADPH---hemoprotein reductase] + H2O (R07792, EC 1.14.14.147). Catalysed by 3-epi-6-deoxocathasterone 23-monooxygenase: 105787502, 105803759; 3-epi-6-deoxocathasterone 23-monooxygenase: 105769910.
6-Deoxotyphasterol => Typhasterol. 6-Deoxotyphasterol + 2 Oxygen + 2 [Reduced NADPH---hemoprotein reductase] <=> Typhasterol + 3 H2O + 2 [Oxidized NADPH---hemoprotein reductase] (R07458, EC 1.14.14.179). Catalysed by brassinosteroid 6-oxygenase: 105781807, 105789387, 105801672.
Campestanol => 6-Deoxocathasterone. Campestanol + Oxygen + [Reduced NADPH---hemoprotein reductase] <=> 6-Deoxocathasterone + [Oxidized NADPH---hemoprotein reductase] + H2O (R07454, EC 1.14.14.178). Catalysed by steroid 22S-hydroxylase: 105803806; steroid 22S-hydroxylase: 105779232, 105803387.
6-Oxocampestanol => Cathasterone. 6-Oxocampestanol + Oxygen + NADPH <=> Cathasterone + NADP+ + H2O (R07430, EC 1.14.13.-). Catalysed by steroid 22S-hydroxylase: 105803806.
Cathasterone => Teasterone. Cathasterone + Oxygen + Reduced acceptor <=> Teasterone + H2O + Acceptor (R07431, EC 1.14.-.-). Catalysed by 3-epi-6-deoxocathasterone 23-monooxygenase: 105787502, 105803759; 3-epi-6-deoxocathasterone 23-monooxygenase: 105769910.
Campest-4-en-3-one => (22S)-22-Hydroxycampest-4-en-3-one. Campest-4-en-3-one + Oxygen + [Reduced NADPH---hemoprotein reductase] <=> (22S)-22-Hydroxycampest-4-en-3-one + [Oxidized NADPH---hemoprotein reductase] + H2O (R07452, EC 1.14.14.178). Catalysed by steroid 22S-hydroxylase: 105803806; steroid 22S-hydroxylase: 105779232, 105803387.
(22S)-22-Hydroxycampest-4-en-3-one => (22R,23R)-22,23-Dihydroxy-campest-4-en-3-one. (22S)-22-Hydroxycampest-4-en-3-one + [Reduced NADPH---hemoprotein reductase] + Oxygen <=> (22R,23R)-22,23-Dihydroxy-campest-4-en-3-one + [Oxidized NADPH---hemoprotein reductase] + H2O (R07787, EC 1.14.14.147). Catalysed by 3-epi-6-deoxocathasterone 23-monooxygenase: 105787502, 105803759; 3-epi-6-deoxocathasterone 23-monooxygenase: 105769910.
22alpha-Hydroxy-campesterol => (22R,23R)-22,23-Dihydroxycampesterol. 22alpha-Hydroxy-campesterol + [Reduced NADPH---hemoprotein reductase] + Oxygen <=> (22R,23R)-22,23-Dihydroxycampesterol + [Oxidized NADPH---hemoprotein reductase] + H2O (R07786, EC 1.14.14.147). Catalysed by 3-epi-6-deoxocathasterone 23-monooxygenase: 105787502, 105803759; 3-epi-6-deoxocathasterone 23-monooxygenase: 105769910.

Compounds on the reference map, across all species:
Campesterol; Brassinolide; Campest-4-en-3beta-ol; Campest-4-en-3-one; 5alpha-Campestan-3-one; Campestanol; 6alpha-Hydroxycampestanol; 6-Oxocampestanol; Cathasterone; Teasterone; 3-Dehydroteasterone; Typhasterol; Castasterone; 22alpha-Hydroxy-campesterol; (22S)-22-Hydroxycampest-4-en-3-one; 22alpha-Hydroxy-5alpha-campestan-3-one; 6-Deoxocathasterone; 6-Deoxoteasterone; 3-Dehydro-6-deoxoteasterone; 6-Deoxotyphasterol; 6-Deoxocastasterone; 6alpha-Hydroxycastasterone; 3-epi-6-Deoxocathasterone; (22R,23R)-22,23-Dihydroxycampesterol; (22R,23R)-22,23-Dihydroxy-campest-4-en-3-one; 7-Oxateasterone; 7-Oxatyphasterol; 26-Hydroxycastasterone; 26-Hydroxybrassinolide

Modules complete in this genome:
Castasterone biosynthesis, plants, campesterol => castasterone (M00371)

Related pathways:
Steroid biosynthesis
